A KEGG organism pathway
Organism: Streptomonospora litoralis (Prokaryotes > Bacteria > Actinomycetota > Streptomonospora)
Genes are placed on KEGG's reference pathway by orthology. The organism may not use every step.

## Reactions
Propanoyl-CoA <=> Propenoyl-CoA. Propanoyl-CoA + Oxygen <=> Propenoyl-CoA + Hydrogen peroxide (R12356, EC 1.3.3.6). Catalysed by acyl-CoA oxidase: mmgC3 (EKD16_07215).
Propenoyl-CoA <=> 3-Hydroxypropionyl-CoA. 3-Hydroxypropionyl-CoA <=> Propenoyl-CoA + H2O (R03045, EC 4.2.1.17). Catalysed by enoyl-CoA hydratase: echA2 (EKD16_05720).
beta-Alanine <=> 3-Oxopropanoate. beta-Alanine + 2-Oxoglutarate <=> 3-Oxopropanoate + L-Glutamate (R00908, EC 2.6.1.19). Catalysed by 4-aminobutyrate aminotransferase: argD2 (EKD16_19415), gabT (EKD16_24230).
beta-Alanine => Pantothenate. ATP + (R)-Pantoate + beta-Alanine <=> AMP + Diphosphate + Pantothenate (R02473, EC 6.3.2.1). Catalysed by pantoate--beta-alanine ligase: panC (EKD16_21590).
L-Aspartate => beta-Alanine. L-Aspartate <=> beta-Alanine + CO2 (R00489, EC 4.1.1.11). Catalysed by aspartate 1-decarboxylase: panD (EKD16_14300).
3-Ureidopropionate <=> beta-Alanine. 3-Ureidopropionate + H2O <=> beta-Alanine + CO2 + Ammonia (R00905, EC 3.5.1.6). Catalysed by beta-ureidopropionase / N-carbamoyl-L-amino-acid hydrolase: amaB (EKD16_16295).
3-Aminopropanal => beta-Alanine. 3-Aminopropanal + NAD+ + H2O <=> beta-Alanine + NADH + H+ (R00904, EC 1.2.1.3). Catalysed by aldehyde dehydrogenase (NAD+): aldA (EKD16_07120), ald2 (EKD16_18005).
4-Aminobutyraldehyde => 4-Aminobutanoate. 4-Aminobutyraldehyde + NAD+ + H2O <=> 4-Aminobutanoate + NADH + H+ (R02549, EC 1.2.1.3). Catalysed by aldehyde dehydrogenase (NAD+): aldA, ald2.

This pathway is beta-Alanine metabolism - Streptomonospora litoralis.
KEGG pathway strr00410
Class: Metabolism > Metabolism of other amino acids
